# Multi-process regulation > phosphatidylinositol and inositol phosphate system > degradation

Organism: Zostera marina
Source: MapMan bin assignment (PLAZA 5.0)

Multi-process regulation > phosphatidylinositol and inositol phosphate system > degradation > myo-inositol-1-phosphate phosphatase (2):
Zosma04g21070, Zosma06g22670

Multi-process regulation > phosphatidylinositol and inositol phosphate system > degradation > inositol-phosphate monophosphatase (IMPL) (1):
Zosma01g21140

Multi-process regulation > phosphatidylinositol and inositol phosphate system > degradation > inositol-polyphosphate 1-phosphatase (SAL) (1):
Zosma05g34210

Multi-process regulation > phosphatidylinositol and inositol phosphate system > degradation > 5-phosphatase activities (13):
- Zosma01g29720
- Zosma01g32200
- Zosma02g19380
- Zosma02g21190
- Zosma02g24220
- Zosma03g17510
- Zosma04g00420
- Zosma04g26790
- Zosma05g28440
- Zosma05g28850
- Zosma06g08820
- Zosma06g26300
- Zosma06g26430

Multi-process regulation > phosphatidylinositol and inositol phosphate system > degradation > phosphoinositide 3-phosphatase (PTEN) (2):
- Zosma06g28190
- Zosma01g09840

Multi-process regulation > phosphatidylinositol and inositol phosphate system > degradation > phosphatidylinositol 3-phosphate phosphatase (MTM) (1):
- Zosma04g24510

Multi-process regulation > phosphatidylinositol and inositol phosphate system > degradation > SAC phosphoinositide phosphatase activities (9):
- Zosma01g10030
- Zosma01g19650
- Zosma02g20070
- Zosma02g21660
- Zosma03g31260
- Zosma04g19000
- Zosma04g21460
- Zosma05g16170
- Zosma06g13170

Multi-process regulation > phosphatidylinositol and inositol phosphate system > degradation > phosphatidylinositol phospholipase C (PI-PLC) (10):
Zosma06g21480, Zosma06g21380, Zosma01g17250, Zosma01g17400, Zosma01g17340, Zosma01g17240, Zosma01g17410, Zosma01g17380, Zosma02g21570, Zosma01g17310

Identifier: 27.5.2
Parent bin: Multi-process regulation > phosphatidylinositol and inositol phosphate system
Child terms with annotated genes: Multi-process regulation > phosphatidylinositol and inositol phosphate system > degradation > myo-inositol-1-phosphate phosphatase (2); Multi-process regulation > phosphatidylinositol and inositol phosphate system > degradation > inositol-phosphate monophosphatase (IMPL) (1); Multi-process regulation > phosphatidylinositol and inositol phosphate system > degradation > inositol-polyphosphate 1-phosphatase (SAL) (1); Multi-process regulation > phosphatidylinositol and inositol phosphate system > degradation > 5-phosphatase activities (13); Multi-process regulation > phosphatidylinositol and inositol phosphate system > degradation > phosphoinositide 3-phosphatase (PTEN) (2); Multi-process regulation > phosphatidylinositol and inositol phosphate system > degradation > phosphatidylinositol 3-phosphate phosphatase (MTM) (1); Multi-process regulation > phosphatidylinositol and inositol phosphate system > degradation > SAC phosphoinositide phosphatase activities (9); Multi-process regulation > phosphatidylinositol and inositol phosphate system > degradation > phosphatidylinositol phospholipase C (PI-PLC) (10)
